KBase model GCF_000015005.1: Nitrogen metabolism
Organism: Mycolicibacterium smegmatis MC2 155
7 reactions and 9 genes.
The model file names no subsystems; reactions are grouped by the subsystem or pathway that their identifiers have in BiGG, VMH, KEGG or MetaCyc, so a group may be only a fragment of its pathway.

1. ammonium-hydroxide:NADP+ oxidoreductase (rxn00568_c0), EC 1.6.6.-, 1.7.1.15, 1.7.1.4
   3 NADH + 5 H+ + Nitrite => 2 H2O + 3 NAD + NH3  (cytosol)
   Genes: MSMEG_0427 and MSMEG_0428 and MSMEG_2837

2. carbonate hydro-lyase (carbon-dioxide-forming) (rxn00102_c0), EC 4.2.1.1
   H+ + H2CO3 <=> H2O + CO2  (cytosol)
   Genes: MSMEG_6082 and MSMEG_4985
   KEGG R00132

3. nitric oxide, NAD(P)H2:oxygen oxidoreductase (rxn03990_c0), EC 1.14.12.17
   NADH + 2 O2 + 2 NO <=> NAD + H+ + 2 Nitrate  (cytosol)
   Genes: MSMEG_0719 and MSMEG_6717 and MSMEG_1336
   KEGG R05724

4. nitric oxide, NADPH2:oxygen oxidoreductase (rxn03991_c0), EC 1.14.12.17
   NADPH + 2 O2 + 2 NO <=> NADP + H+ + 2 Nitrate  (cytosol)
   Genes: MSMEG_0719 and MSMEG_6717 and MSMEG_1336
   KEGG R05725

5. Nitrite reductase (NAD(P)H) (rxn00569_c0), EC 1.7.1.4
   3 NADPH + 5 H+ + Nitrite => 2 H2O + 3 NADP + NH3  (cytosol)
   Genes: MSMEG_0427 or MSMEG_0428

6. Cyanate C-N-lyase (rxn02529_c0), EC 4.2.1.104
   H+ + H2CO3 + Cyanate <=> CO2 + Carbamate  (cytosol)
   Genes: MSMEG_5359
   KEGG R03546

7. carbamate hydro-lyase (rxn05064_c0), EC 3.5.1.110, 4.2.1.104
   2 H+ + Carbamate <=> CO2 + NH3  (cytosol)
   Genes: MSMEG_5359
   KEGG R07316

Genes: MSMEG_0427, MSMEG_0428, MSMEG_2837, MSMEG_5359, MSMEG_6082, MSMEG_4985, MSMEG_0719, MSMEG_6717, MSMEG_1336